L-proline biosynthesis in Liquorilactobacillus hordei DSM 19519

Class: Amino-acid biosynthesis. Proteins placed by automatic annotation (unreviewed entries).

Sub-pathway: L-glutamate 5-semialdehyde from L-glutamate
Step 1 of 2: glutamate 5-kinase (EC 2.7.2.11). Genes: proB (FC92_GL002202, A0A0R1MGA2)
  L-glutamate + ATP = L-glutamyl 5-phosphate + ADP [RHEA:14877]
Step 2 of 2: glutamate-5-semialdehyde dehydrogenase (EC 1.2.1.41). Genes: proA (FC92_GL002203, A0A0R1MTW5)
  L-glutamate 5-semialdehyde + phosphate + NADP(+) = L-glutamyl 5-phosphate + NADPH + H(+) [RHEA:19541]

Sub-pathway: L-proline from L-glutamate 5-semialdehyde
Step 1 of 1: pyrroline-5-carboxylate reductase (EC 1.5.1.2). Genes: proC (FC92_GL002097, A0A0R1M5H6)
  L-proline + NAD(+) = (S)-1-pyrroline-5-carboxylate + NADH + 2 H(+) [RHEA:14105]
  L-proline + NADP(+) = (S)-1-pyrroline-5-carboxylate + NADPH + 2 H(+) [RHEA:14109]
